Sulfate assimilation in Clupea harengus

Class: Sulfur metabolism. Proteins placed by automatic annotation (unreviewed entries).

Other members. Genes: papss1 (A0A6P3VTS9), papss2a (A0A6P3VXI9)
